EMBL GEMs Bacillus eiseniae FJAT 2352: Murein Recycling
Organism: Bacillus eiseniae FJAT 2352
13 reactions and 10 genes.
The model file names no subsystems; reactions are grouped by the subsystem or pathway that their identifiers have in BiGG, VMH, KEGG or MetaCyc, so a group may be only a fragment of its pathway.

reaction | equation | compartment | EC | gene rule | PMID
LALGP: L-alanyl-gamma-L-glutamate peptidase | L-alanine-L-glutamate + H2O -> L-Alanine + L-Glutamate | cytosol | 3.4.13.18 | WP_066200982.1 | -
MDDEP3pp: Murein D,D-endopeptidase (murein5px4p) (periplasm) | H2O + Two disacharide linked murein units, pentapeptide crosslinked tetrapeptide (A2pm->D-ala) (middle of chain) -> Two linked disacharide pentapeptide and tetrapeptide murein units (uncrosslinked, middle of chain) | periplasm | - | WP_066198495.1 | -
MDDEP4pp: Murein D,D-endopeptidase (murein4px4px4p) (periplasm) | H2O + Three disacharide linked murein units (tetrapeptide crosslinked tetrapeptide (A2pm->D-ala) & tetrapeptide corsslinked tetrapeptide (A2pm->D-ala)) (middle of chain) -> Three disacharide linked murein units (tetrapeptide crosslinked tetrapeptide (A2pm->D-ala), one uncrosslinked tetrapaptide) (middle of chain) | periplasm | - | WP_066198495.1 | -
MLTGY4pp: Murein lytic transglycosylase (murein4px4p4p) (periplasm) | Three disacharide linked murein units (tetrapeptide crosslinked tetrapeptide (A2pm->D-ala), one uncrosslinked tetrapaptide) (middle of chain) -> N-Acetyl-D-glucosamine(anhydrous)N-Acetylmuramyl-tetrapeptide + Two disacharide linked murein units, tetrapeptide corsslinked tetrapeptide (A2pm->D-ala) (middle of chain) | periplasm | - | WP_066188514.1 or WP_066196300.1 | -
AGM4PApp: N-Acetyl-D-glucosamine(anhydrous)N-Acetylmuramyl-tetrapeptide amidase (periplasm) | N-Acetyl-D-glucosamine(anhydrous)N-Acetylmuramyl-tetrapeptide + H2O -> L-alanine-D-glutamate-meso-2,6-diaminoheptanedioate-D-alanine + N-Acetyl-D-glucosamine(anhydrous)N-Acetylmuramic acid | periplasm | - | WP_066192860.1 | -
AGM4PCPpp: N-Acetyl-D-glucosamine(anhydrous)N-Acetylmuramyl-tetrapeptide L,D-carboxypeptidase (periplasmic) | N-Acetyl-D-glucosamine(anhydrous)N-Acetylmuramyl-tetrapeptide + H2O -> D-Alanine + N-Acetyl-D-glucosamine(anhydrous)N-Acetylmuramyl-tripeptide | periplasm | - | - | -
AGM3PApp: N-Acetyl-D-glucosamine(anhydrous)N-Acetylmuramyl-tripeptide amidase (periplasm) | N-Acetyl-D-glucosamine(anhydrous)N-Acetylmuramyl-tripeptide + H2O -> L-alanine-D-glutamate-meso-2,6-diaminoheptanedioate + N-Acetyl-D-glucosamine(anhydrous)N-Acetylmuramic acid | periplasm | - | WP_066192860.1 | -
MDDEP1pp: Murein D,D-endopeptidase (murein4px4p) (periplasm) | H2O + Two disacharide linked murein units, tetrapeptide corsslinked tetrapeptide (A2pm->D-ala) (middle of chain) -> Two linked disacharide tetrapeptide murein units (uncrosslinked, middle of chain) | periplasm | - | WP_066198495.1 | -
MLTGY1pp: Murein lytic transglycosylase (murein4p4p) (periplasm) | Two linked disacharide tetrapeptide murein units (uncrosslinked, middle of chain) -> 2 N-Acetyl-D-glucosamine(anhydrous)N-Acetylmuramyl-tetrapeptide | periplasm | - | WP_066188514.1 or WP_066196300.1 | -
MLDEP1pp: Murein L,D-endopeptidase (murein3px3p) (periplasm) | H2O + Two disacharide linked murein units, tripeptide crosslinked tripeptide (A2pm->A2pm) (middle of chain) -> Two linked disacharide tripeptide murein units (uncrosslinked, middle of chain) | periplasm | - | WP_066191288.1 or WP_066191936.1 or WP_066197207.1 or WP_066197240.1 or WP_066200714.1 | -
MLTGY3pp: Murein lytic transglycosylase (murein3p3p) (periplasm) | Two linked disacharide tripeptide murein units (uncrosslinked, middle of chain) -> 2 N-Acetyl-D-glucosamine(anhydrous)N-Acetylmuramyl-tripeptide | periplasm | - | WP_066188514.1 or WP_066196300.1 | -
MLDEP2pp: Murein L,D-endopeptidase (murein5px3p) (periplasm) | H2O + Two disacharide linked murein units, pentapeptide corsslinked tripeptide (A2pm->A2pm) (middle of chain) -> Two linked disacharide pentapeptide and tripeptide murein units (uncrosslinked, middle of chain) | periplasm | - | WP_066191288.1 or WP_066191936.1 or WP_066197207.1 or WP_066197240.1 or WP_066200714.1 | -
MLTGY2pp: Murein lytic transglycosylase (murein4p3p) (periplasm) | Two linked disacharide tetrapeptide and tripeptide murein units (uncrosslinked, middle of chain) -> N-Acetyl-D-glucosamine(anhydrous)N-Acetylmuramyl-tripeptide + N-Acetyl-D-glucosamine(anhydrous)N-Acetylmuramyl-tetrapeptide | periplasm | - | WP_066188514.1 or WP_066196300.1 | -